Target: Dapk1
Organism: Rattus norvegicus (translated from human by orthology)
Evidence: text mining, prediction, high-throughput screens or automatic expansion of pathway diagrams; not curated as such by hand
Identifier: F1LNN8

Text-mined or predicted regulation:
- Phosphorylation at Ser308 by Src [REACH; PMID 21785723]; Rps6ka1 [REACH; PMID 21785723]; Prkca [KEA; PMID 17570479]